# Rbbp8nl
Organism: Rattus norvegicus (translated from human by orthology)
Evidence: text mining, prediction, high-throughput screens or automatic expansion of pathway diagrams; not curated as such by hand
Identifier: A0A0G2JTF0

Text-mined or predicted regulation:
- Transcription factors without a cited paper, each regulates transcription of Rbbp8nl: A0A8I5ZMQ8, Egr1, Esr1, Hnf4a, Runx1, Tfap2c, Zfp263 [PAZAR, DoRothEA confidence D]; A6JCE7, Mbd3 [ReMap, DoRothEA confidence D]; Foxa1 [ARACNe-GTEx, PAZAR, DoRothEA confidence D]; Myc [ENCODE-proximal]